MapMan bin: Vesicle trafficking > Golgi-ER retrograde trafficking > Coat protein I (COPI) coatomer machinery > coat protein complex > subunit beta2
Species: Brassica rapa
Database: MapMan bin assignment (PLAZA 5.0)
Identifier: 22.2.1.1.2
Parent bin: Vesicle trafficking > Golgi-ER retrograde trafficking > Coat protein I (COPI) coatomer machinery > coat protein complex

Genes assigned to this bin (6):
BraA01t03872Z, BraA03t13108Z, BraA03t14527Z, BraA05t20805Z, BraA07t30287Z, BraA08t33181Z
